EMBL GEMs Pseudomonas jinjuensis JCM 21621: Aromatic Compound degradation
Organism: Pseudomonas jinjuensis JCM 21621
3 reactions and 1 gene.
The model file names no subsystems; reactions are grouped by the subsystem or pathway that their identifiers have in BiGG, VMH, KEGG or MetaCyc, so a group may be only a fragment of its pathway.

1. Benzoylsuccinyl-CoA thiolase
   CoA + 4 H+ + O-Succinylbenzoyl-CoA <=> Succinyl-CoA + Benzoyl-CoA  (cytosol)

2. Succinyl:benzoate CoA transferase
   4 H+ + Succinyl-CoA + Benzoate <=> Succinate + Benzoyl-CoA  (cytosol)
   Genes: WP_090416166.1

3. Succinyl:4-hydroxybenzoate CoA transferase
   4-Hydroxybenzoate + Succinyl-CoA <=> Succinate + 4 hydroxybenoyl CoA  (cytosol)
   Genes: WP_090416166.1